# RNA biosynthesis > RNA polymerase II-dependent transcription > transcription initiation > TFIIh basal transcription factor complex > core module > component SSL1

Organism: Physcomitrium patens
Source: MapMan bin assignment (PLAZA 5.0)

Genes assigned to this bin (1):
- LOC112276815 (general transcription factor IIH subunit 2)

Identifier: 15.3.3.5.1.2
Parent bin: RNA biosynthesis > RNA polymerase II-dependent transcription > transcription initiation > TFIIh basal transcription factor complex > core module
